1776387.3 (emmamglass/ProbioticsAndWomensHealth): Histidine metabolism
Organism: Peptoniphilus raoultii
5 reactions and 6 genes.
The model file names no subsystems; reactions are grouped by the subsystem or pathway that their identifiers have in BiGG, VMH, KEGG or MetaCyc, so a group may be only a fragment of its pathway.
Gene identifiers with a prefix, such as phar:NCTC13077_00205, appear to be sequence matches in KEGG and can belong to other species.

reaction | equation | compartment | EC | gene rule | PMID
N-Formimino-L-glutamate formiminohydrolase | Formamide + L-Glutamate => N-Formimino-L-glutamate + H2O | cytosol | 3.5.3.8 | phar:NCTC13077_00205 | -
5-Formiminotetrahydrofolate:L-glutamate N-formiminotransferase | 5-Formiminotetrahydrofolate + L-Glutamate <=> Tetrahydrofolate + N-Formimino-L-glutamate | cytosol | 2.1.2.5 | acf:AciM339_1462 or ped:ING2D1G_0162 | -
4-imidazolone-5-propanoate amidohydrolase | 4-Imidazolone-5-propanoate + H2O => N-Formimino-L-glutamate | cytosol | 3.5.2.7 | phar:NCTC13077_00288 | -
L-Histidine Ammonia-Lyase (Urocanate-Forming) | L-Histidine => Urocanate + NH3 | cytosol | 4.3.1.3 | phar:NCTC13077_00301 | -
4,5-Dihydro-4-oxo-5-imidazolepropanoate hydro-lyase | 4-Imidazolone-5-propanoate <=> H2O + Urocanate | cytosol | 4.2.1.49 | phar:NCTC13077_00287 | -